A KEGG organism pathway
Organism: Microcella alkaliphila (Prokaryotes > Bacteria > Actinomycetota > Microcella)
Projected from a reference pathway through KEGG orthologs, so not all of it need apply to this organism.

## Reaction sequence 1 (genes listed for only part of it)
Step 1: Chorismate <=> Isochorismate (R01717, EC 5.4.4.2). Catalysed by menaquinone-specific isochorismate synthase: MalAC0309_2591.
Step 2: Isochorismate => 2-Succinyl-5-enolpyruvyl-6-hydroxy-3-cyclohexene-1-carboxylate. Isochorismate + 2-Oxoglutarate <=> 2-Succinyl-5-enolpyruvyl-6-hydroxy-3-cyclohexene-1-carboxylate + CO2 (R08165, EC 2.2.1.9). Catalysed by 2-succinyl-5-enolpyruvyl-6-hydroxy-3-cyclohexene-1-carboxylate synthase: menD (MalAC0309_2596).
Step 3: 2-Succinyl-5-enolpyruvyl-6-hydroxy-3-cyclohexene-1-carboxylate => (1R,6R)-6-Hydroxy-2-succinylcyclohexa-2,4-diene-1-carboxylate. Reaction R08166. No gene is listed for this step.
Step 4: (1R,6R)-6-Hydroxy-2-succinylcyclohexa-2,4-diene-1-carboxylate => 2-Succinylbenzoate. 2-Succinylbenzoate + H2O <=> (1R,6R)-6-Hydroxy-2-succinylcyclohexa-2,4-diene-1-carboxylate (R04031, EC 4.2.1.113). Catalysed by o-succinylbenzoate synthase: menC (MalAC0309_2603).
Step 5: 2-Succinylbenzoate => 2-Succinylbenzoyl-CoA. ATP + 2-Succinylbenzoate + CoA <=> AMP + Diphosphate + 2-Succinylbenzoyl-CoA (R04030, EC 6.2.1.26). Catalysed by o-succinylbenzoate---CoA ligase: MalAC0309_2601.
Step 6: 2-Succinylbenzoyl-CoA <=> 1,4-Dihydroxy-2-naphthoyl-CoA. 2-Succinylbenzoyl-CoA <=> 1,4-Dihydroxy-2-naphthoyl-CoA + H2O (R07263, EC 4.1.3.36). Catalysed by naphthoate synthase: MalAC0309_2602.
Step 7: 1,4-Dihydroxy-2-naphthoyl-CoA => 1,4-Dihydroxy-2-naphthoate. Reaction R07262. No gene is listed for this step.
Step 8: 1,4-Dihydroxy-2-naphthoate + all-trans-Polyprenyl diphosphate => Demethylmenaquinol. all-trans-Polyprenyl diphosphate + 1,4-Dihydroxy-2-naphthoate <=> Demethylmenaquinol + Diphosphate + CO2 (R10757, EC 2.5.1.74). Catalysed by 1,4-dihydroxy-2-naphthoate polyprenyltransferase: menA (MalAC0309_2599).
Step 9: Demethylmenaquinol => Menaquinol. Demethylmenaquinol + S-Adenosyl-L-methionine <=> Menaquinol + S-Adenosyl-L-homocysteine (R09736, EC 2.1.1.163). Catalysed by demethylmenaquinone methyltransferase / 2-methoxy-6-polyprenyl-1,4-benzoquinol methylase: ubiE (MalAC0309_2590).

## Further reactions
- 2-Methoxy-6-all-trans-polyprenyl-1,4-benzoquinol => 5-Methoxy-2-methyl-3-(all-trans-polyprenyl)benzene-1,4-diol. S-Adenosyl-L-methionine + 2-Methoxy-6-all-trans-polyprenyl-1,4-benzoquinol <=> S-Adenosyl-L-homocysteine + 5-Methoxy-2-methyl-3-(all-trans-polyprenyl)benzene-1,4-diol (R09737, EC 2.1.1.201). Catalysed by demethylmenaquinone methyltransferase / 2-methoxy-6-polyprenyl-1,4-benzoquinol methylase: ubiE.
- Phylloquinone => Phylloquinol. Phylloquinone + NADH + H+ <=> Phylloquinol + NAD+ (R03816, EC 1.6.5.2). Catalysed by NAD(P)H dehydrogenase (quinone): MalAC0309_2107.
- Menaquinone => Menaquinol. Menaquinone + H+ + NADH <=> Menaquinol + NAD+ (R02964, EC 1.6.5.2). Catalysed by NAD(P)H dehydrogenase (quinone): MalAC0309_2107.
- 2-Polyprenyl-6-methoxy-1,4-benzoquinone + S-Adenosyl-L-methionine <=> 2-Polyprenyl-3-methyl-6-methoxy-1,4-benzoquinone + S-Adenosyl-L-homocysteine (R08774). Catalysed by demethylmenaquinone methyltransferase / 2-methoxy-6-polyprenyl-1,4-benzoquinol methylase: ubiE.

This pathway is Ubiquinone and other terpenoid-quinone biosynthesis - Microcella alkaliphila.
KEGG pathway malk00130
Class: Metabolism > Metabolism of cofactors and vitamins
